Agmatine biosynthesis in Sodaliphilus pleomorphus

Class: Amine and polyamine biosynthesis. Proteins placed by automatic annotation (unreviewed entries).

Sub-pathway: agmatine from L-arginine
Step 1 of 1: arginine decarboxylase (EC 4.1.1.19). Genes: speA (FYJ29_12155, A0A6L5XG99)
  L-arginine + H(+) = agmatine + CO2 [RHEA:17641]
